Transferases: transferring phosphorus-containing groups (EC 2.7) in the metabolic network rhea_YARLI of Yarrowia lipolytica (strain CLIB 122 / E 150) (Yeast) (Candida lipolytica)

- pyruvate kinase: ADP + H(+) + phosphoenolpyruvate <=> ATP + pyruvate [generic compartment 1]. Genes: PYK1. EC 2.7.1.40
- shikimate kinase: ADP + 3-phosphoshikimate + H(+) <=> ATP + shikimate [generic compartment 1]. Genes: ARO1. EC 2.7.1.71
- mannose-1-phosphate guanylyltransferase: GTP + alpha-D-mannose 1-phosphate + H(+) <=> GDP-alpha-D-mannose + diphosphate [generic compartment 1]. Genes: MPG1. EC 2.7.7.13
- [RNA-polymerase]-subunit kinase: [DNA-directed RNA polymerase] + ATP <=> phospho-[DNA-directed RNA polymerase] + ADP [generic compartment 1]. Genes: BUR1 or CDK8. EC 2.7.11.23
- O-phospho-L-seryl-[protein] + ADP <=> L-seryl-[protein] + ATP [generic compartment 1]. Genes: ATG1 or TEL1 or AURK_YARLI or BUD32 or BUR1 or CBK1 or HOG1 or PHO85 or CDK8 or STE20. EC 2.7.11.1, 2.7.11.22, 2.7.11.24
- DNA-directed DNA polymerase: diphosphate + DNA(n+1) <=> DNA(n) + a 2'-deoxyribonucleoside 5'-triphosphate [generic compartment 1]. Genes: POL2. EC 2.7.7.7
- L-threonyl-[protein] + ATP <=> O-phospho-L-threonyl-[protein] + ADP [generic compartment 1]. Genes: ATG1 or TEL1 or AURK_YARLI or BUD32 or BUR1 or CBK1 or HOG1 or PHO85 or CDK8 or STE20. EC 2.7.11.1, 2.7.11.22, 2.7.11.24
- sulfate adenylyltransferase: adenosine 5'-phosphosulfate + diphosphate <=> ATP + H(+) + sulfate [generic compartment 1]. Genes: MET3. EC 2.7.7.4
- phosphoglycerate kinase: (2R)-3-phospho-glyceroyl phosphate + ADP <=> ATP + (2R)-3-phosphoglycerate [generic compartment 1]. Genes: PGK1. EC 2.7.2.3
- mRNA guanylyltransferase: GTP + a 5'-end diphospho-ribonucleoside in mRNA <=> a 5'-end (5'-triphosphoguanosine)-ribonucleoside in mRNA + diphosphate [generic compartment 1]. Genes: CEG1. EC 2.7.7.50
- inositol-pentakisphosphate 2-kinase: 1D-myo-inositol hexakisphosphate + ADP + H(+) <=> 1D-myo-inositol 1,3,4,5,6-pentakisphosphate + ATP [generic compartment 1]. Genes: IPK1. EC 2.7.1.158
- 6-phosphofructokinase: beta-D-fructose 6-phosphate + ATP <=> ADP + beta-D-fructose 1,6-bisphosphate + H(+) [generic compartment 1]. Genes: PFK1. EC 2.7.1.11
- riboflavin kinase: ADP + FMN + H(+) <=> ATP + riboflavin [generic compartment 1]. Genes: FMN1. EC 2.7.1.26
- adenylate kinase: 2 ADP <=> AMP + ATP [generic compartment 1]. Genes: ADK1. EC 2.7.4.3
